L-homocysteine biosynthesis in Rubritalea profundi

Class: Amino-acid biosynthesis. Proteins placed by automatic annotation (unreviewed entries).

Sub-pathway: L-homocysteine from S-adenosyl-L-homocysteine
Step 1 of 1: adenosylhomocysteinase (EC 3.13.2.1). Genes: ahcY (BSZ32_12280, A0A2S7U4E3)
  S-adenosyl-L-homocysteine + H2O = L-homocysteine + adenosine [RHEA:21708]
